Citric Acid Cycle in Streptomyces albus subsp albus NRRL B 1811
Subsystem of EMBL GEMs Streptomyces albus subsp albus NRRL B 1811, a genome-scale metabolic model of Streptomyces albus subsp albus NRRL B 1811. It holds 11 reactions and 19 genes.
The model file names no subsystems; reactions are grouped by the subsystem or pathway that their identifiers have in BiGG, VMH, KEGG or MetaCyc, so a group may be only a fragment of its pathway.

- CoA + S Succinyldihydrolipoamide -> Succinyl-CoA + Dihydrolipoamide in the cytosol. Oxoglutarate dehydrogenase (dihydrolipoamide S-succinyltransferase) (EC 2.3.1.61), encoded by sucB [WP_016468550_1].
- ATP + CoA + Succinate <-> ADP + Phosphate + Succinyl-CoA in the cytosol. Succinyl-CoA synthetase (ADP-forming) (EC 6.2.1.5), encoded by sucD [WP_016473325_1] and sucC [WP_016473326_1].
- Fumarate + Menaquinol 8 -> Menaquinone 8 + Succinate in the cytosol. Fumarate reductase, encoded by (NR995_RS12060 [WP_016469337_1] and sdhA [WP_016469338_1] and NR995_RS12050 [WP_016469339_1] and sdhC [WP_016469340_1]) or (sdhA [WP_016469338_1] and NR995_RS12050 [WP_016469339_1] and sdhC [WP_016469340_1] and NR995_RS11060 [WP_016469540_1]) or (sdhA [WP_016469338_1] and NR995_RS12050 [WP_016469339_1] and sdhC [WP_016469340_1] and WP_016469541.1).
- 2-Demethylmenaquinol 8 + Fumarate -> 2-Demethylmenaquinone 8 + Succinate in the cytosol. Fumarate reductase (EC 1.3.99.1), encoded by (NR995_RS12060 [WP_016469337_1] and sdhA [WP_016469338_1] and NR995_RS12050 [WP_016469339_1] and sdhC [WP_016469340_1]) or (sdhA [WP_016469338_1] and NR995_RS12050 [WP_016469339_1] and sdhC [WP_016469340_1] and NR995_RS11060 [WP_016469540_1]) or (sdhA [WP_016469338_1] and NR995_RS12050 [WP_016469339_1] and sdhC [WP_016469340_1] and WP_016469541.1).
- Fumarate + H2O <-> L-Malate in the cytosol. Fumarase (EC 4.2.1.2), encoded by NR995_RS11265 [WP_016469498_1] or WP_078565737.1.
- L-Malate + NAD+ <-> H+ + NADH + Oxaloacetate in the cytosol. Malate dehydrogenase (EC 1.1.1.37), encoded by NR995_RS12255 [WP_016473313_1] or WP_030409287.1 or NR995_RS22345 [WP_078659720_1].
- Acetyl-CoA + H2O + Oxaloacetate -> Citrate + CoA + H+ in the cytosol. Citrate synthase (EC 2.3.3.3), encoded by NR995_RS18135 [WP_016472466_1] or WP_030407649.1.
- Citrate <-> Isocitrate in the cytosol. Aconitase (EC 4.2.1.3), encoded by acnA [WP_016470458_1].
- Isocitrate + NADP+ <-> 2-Oxoglutarate + CO2 + NADPH in the cytosol. Isocitrate dehydrogenase (NADP) (EC 1.1.1.42), encoded by NR995_RS23605 [WP_016468577_1].
- 2-Oxoglutarate + H+ -> CO2 + Succinic semialdehyde in the cytosol. 2 oxoglutarate decarboxylase (EC 4.1.1.71), encoded by WP_030407839.1.
- FADH2 + Fumarate -> FAD + Succinate in the cytosol. Succinate dehydrogenase (EC 1.3.5.1), encoded by (NR995_RS12060 [WP_016469337_1] and sdhA [WP_016469338_1] and NR995_RS12050 [WP_016469339_1] and sdhC [WP_016469340_1]) or (sdhA [WP_016469338_1] and NR995_RS12050 [WP_016469339_1] and sdhC [WP_016469340_1] and NR995_RS11060 [WP_016469540_1]) or (sdhA [WP_016469338_1] and NR995_RS12050 [WP_016469339_1] and sdhC [WP_016469340_1] and WP_016469541.1).